Xanthomonas oryzae pv. oryzicola CFBP7341

Carbohydrate-active enzymes of this genome, by CAZy family (locus or protein name [GenBank protein]).
Taxonomy ID: 129394
Lineage: cellular organisms; Bacteria; Pseudomonadati; Pseudomonadota; Gammaproteobacteria; Lysobacterales; Lysobacteraceae; Xanthomonas; Xanthomonas oryzae
Glycoside Hydrolases (GH) in 73 proteins; GlycosylTransferases (GT) in 39 proteins; Polysaccharide Lyases (PL) in 1 proteins; Carbohydrate Esterases (CE) in 6 proteins; Carbohydrate-Binding Modules (CBM) in 11 proteins

GH2
  ACU17_18435 [AKO09708.1]
  ACU17_06745 [AKO07810.1]
GH3
  ACU17_20870 [AKO10080.1]
  ACU17_07760 [AKO10402.1]
  ACU17_06740 [AKO07809.1]
  ACU17_07170 [AKO07879.1]
  ACU17_19355 [AKO09848.1]
  ACU17_11880 [AKO10474.1]
GH5
  ACU17_00105 [AKO06760.1]
  ACU17_00095 [AKO06758.1]
  ACU17_11865 [AKO08642.1]
  ACU17_00100 [AKO06759.1]
GH5+CBM63
  ACU17_18945 [AKO09790.1]
GH10
  ACU17_21510 [AKO10184.1]
  ACU17_21495 (fragment) [AKO10182.1]
  ACU17_21500 (fragment) [AKO10183.1]
GH13
  ACU17_01170 [AKO06912.1]
  ACU17_20635 [AKO10037.1]
  ACU17_01175 [AKO06913.1]
  ACU17_04490 [AKO07449.1]
GH15
  ACU17_02125 [AKO07067.1]
  ACU17_16625 [AKO09407.1]
GH18
  ACU17_06755 [AKO07812.1]
GH19
  ACU17_15765 [AKO09276.1]
GH20
  ACU17_06750 [AKO07811.1]
GH23
  ACU17_04180 [AKO10341.1]
  ACU17_12560 [AKO08748.1]
  ACU17_08055 [AKO08022.1]
GH23+CBM50
  ACU17_05630 [AKO07626.1]
GH28
  ACU17_12130 [AKO08682.1]
GH29
  ACU17_06760 [AKO07813.1]
  ACU17_07030 [AKO07856.1]
GH30
  ACU17_17365 [AKO09530.1]
GH33
  ACU17_06685 [AKO07801.1]
GH35
  ACU17_06710 [AKO07804.1]
  ACU17_13235 (fragment) [AKO08853.1]
  ACU17_13240 (fragment) [AKO08854.1]
  ACU17_13250 (fragment) [AKO08855.1]
GH37
  ACU17_18875 (TreA) [AKO09780.1]
GH43
  ACU17_13195 [AKO08846.1]
  ACU17_21475 [AKO10178.1]
GH43+CBM91
  ACU17_20875 [AKO10081.1]
GH51
  ACU17_16290 [AKO09353.1]
GH67
  ACU17_20890 [AKO10084.1]
GH73
  ACU17_10905 (FlgJ) [AKO08480.1]
GH77
  ACU17_20640 [AKO10038.1]
GH84
  ACU17_20465 [AKO10018.1]
GH89
  ACU17_18430 [AKO09707.1]
GH92
  ACU17_06715 [AKO07805.1]
GH94
  ACU17_01740 [AKO10282.1]
GH95
  ACU17_11960 [AKO10475.1]
GH103
  ACU17_18590 [AKO09736.1]
  ACU17_03105 [AKO07226.1]
  ACU17_01045 [AKO06900.1]
GH104
  ACU17_19725 [AKO09909.1]
  ACU17_09035 [AKO08181.1]
GH113
  ACU17_04375 [AKO07428.1]
GH115
  ACU17_01745 [AKO07007.1]
GH121
  ACU17_13200 [AKO08847.1]
GH125
  ACU17_06720 [AKO07806.1]
GH144
  ACU17_09325 [AKO08232.1]
GH146
  ACU17_13180 [AKO08844.1]
GH158
  ACU17_17945 [AKO10589.1]
GH186
  ACU17_00220 [AKO06775.1]
GHnc
  ACU17_20710 [AKO10050.1]
  ACU17_05830 [AKO07663.1]
  ACU17_18585 [AKO09735.1]
GT2
  ACU17_02095 [AKO07063.1]
  ACU17_19835 [AKO09923.1]
  ACU17_04365 [AKO07427.1]
  ACU17_18815 [AKO09772.1]
  ACU17_08765 [AKO08139.1]
  ACU17_03410 [AKO07269.1]
  ACU17_04355 [AKO07425.1]
  ACU17_06890 [AKO07837.1]
  ACU17_02865 [AKO07191.1]
  ACU17_18390 [AKO09699.1]
GT2+GT2
  ACU17_11020 [AKO08502.1]
GT2+GTnc
  ACU17_06575 [AKO07781.1]
GT4
  ACU17_04615 [AKO07471.1]
  ACU17_13435 [AKO08881.1]
  ACU17_05500 [AKO07610.1]
  ACU17_08795 [AKO08143.1]
  ACU17_08800 [AKO08144.1]
GT5
  ACU17_20655 [AKO10041.1]
GT9
  ACU17_05675 [AKO07634.1]
GT19
  ACU17_07555 [AKO10397.1]
GT20
  ACU17_16630 [AKO09408.1]
GT25
  ACU17_01515 [AKO06968.1]
GT26
  ACU17_13405 [AKO08875.1]
GT28
  ACU17_18020 [AKO09640.1]
GT30
  ACU17_04630 [AKO07474.1]
GT32
  ACU17_13085 [AKO08828.1]
GT41
  ACU17_17320 [AKO09522.1]
GT51
  ACU17_06580 [AKO07782.1]
  ACU17_06885 [AKO07836.1]
  ACU17_05040 [AKO07545.1]
GT70
  ACU17_13420 [AKO08878.1]
GT94
  ACU17_13430 [AKO08880.1]
GT119
  ACU17_18025 [AKO09641.1]
  ACU17_18645 [AKO09744.1]
GT121
  ACU17_02860 [AKO07190.1]
  ACU17_04620 [AKO07472.1]
GTnc
  ACU17_18265 [AKO09681.1]
  ACU17_04305 [AKO07418.1]
PL1
  ACU17_04175 [AKO07395.1]
CE4
  ACU17_00335 [AKO06793.1]
CE4+GH153
  ACU17_18385 [AKO09698.1]
CE9
  ACU17_18400 [AKO09701.1]
CE11
  ACU17_17990 [AKO09634.1]
CE12
  ACU17_01205 [AKO06917.1]
CE20
  ACU17_20885 [AKO10083.1]
CBM32
  ACU17_09345 [AKO10433.1]
CBM48+GH13
  ACU17_16795 [AKO09435.1]
  ACU17_01180 [AKO06914.1]
  ACU17_20650 [AKO10040.1]
  ACU17_20625 [AKO10035.1]
  ACU17_20645 [AKO10039.1]
CBM50
  ACU17_08940 [AKO10424.1]
  ACU17_02835 [AKO07185.1]